Organism: Zostera marina
Source: MapMan bin assignment (PLAZA 5.0)

Precursor polypeptide (1):
Zosma01g06090

MapMan bin: Phytohormone action > signalling peptides > NCRP (non-cysteine-rich-peptide) category > PNP-peptide activity
Identifier: 11.10.1.12
Parent bin: Phytohormone action > signalling peptides > NCRP (non-cysteine-rich-peptide) category
Child terms with annotated genes: Phytohormone action > signalling peptides > NCRP (non-cysteine-rich-peptide) category > PNP-peptide activity > PNP precursor polypeptide (1)
